Organism: Devosia lucknowensis. Proteins placed by automatic annotation (unreviewed entries).

Sub-pathway: (S)-dihydroorotate from bicarbonate
Step 1 of 3: carbamoyl-phosphate synthase (glutamine-hydrolyzing) (EC 6.3.5.5); glutaminase (EC 3.5.1.2). Genes: carA (SAMN06295905_1842, A0A1Y6F753)
  hydrogencarbonate + L-glutamine + 2 ATP + H2O = carbamoyl phosphate + L-glutamate + 2 ADP + phosphate + 2 H(+) [RHEA:18633]
  L-glutamine + H2O = L-glutamate + NH4(+) [RHEA:15889]
Step 1 of 3: carbamoyl-phosphate synthase (glutamine-hydrolyzing) (EC 6.3.5.5); carbamoyl-phosphate synthase (ammonia) (EC 6.3.4.16). Genes: carB (SAMN06295905_1874, A0A1Y6F6T0)
  hydrogencarbonate + L-glutamine + 2 ATP + H2O = carbamoyl phosphate + L-glutamate + 2 ADP + phosphate + 2 H(+) [RHEA:18633]
  hydrogencarbonate + NH4(+) + 2 ATP = carbamoyl phosphate + 2 ADP + phosphate + 2 H(+) [RHEA:18029]
Step 2 of 3: aspartate carbamoyltransferase (EC 2.1.3.2). Genes: pyrB (SAMN06295905_1092, A0A1Y6EQD9)
  carbamoyl phosphate + L-aspartate = N-carbamoyl-L-aspartate + phosphate + H(+) [RHEA:20013]
Step 3 of 3: dihydroorotase (EC 3.5.2.3). Genes: pyrC (SAMN06295905_0139, A0A1Y6ED27)
  (S)-dihydroorotate + H2O = N-carbamoyl-L-aspartate + H(+) [RHEA:24296]

Sub-pathway: orotate from (S)-dihydroorotate (quinone route)
Step 1 of 1: dihydroorotate dehydrogenase (quinone) (EC 1.3.5.2). Genes: SAMN06295905_0033 (A0A1Y6EDA0)
  (S)-dihydroorotate + a quinone = orotate + a quinol [RHEA:30187]

Sub-pathway: UMP from orotate
Step 1 of 2: orotate phosphoribosyltransferase (EC 2.4.2.10). Genes: pyrE (SAMN06295905_0701, A0A1Y6EQ89)
  orotidine 5'-phosphate + diphosphate = orotate + 5-phospho-alpha-D-ribose 1-diphosphate [RHEA:10380]
Step 2 of 2: orotidine-5'-phosphate decarboxylase (EC 4.1.1.23). Genes: pyrF (SAMN06295905_3253, A0A1Y6GBV0)
  orotidine 5'-phosphate + H(+) = UMP + CO2 [RHEA:11596]

Pathway: UMP biosynthesis via de novo pathway (pyrimidine metabolism) in Devosia lucknowensis.
